A KEGG organism pathway
Organism: Komagataeibacter xylinus (Prokaryotes > Bacteria > Alphaproteobacteria > Komagataeibacter)
Genes are placed on KEGG's reference pathway by orthology. The organism may not use every step.

Reaction sequence 1
(1) L-Aspartate => 4-Phospho-L-aspartate. ATP + L-Aspartate <=> ADP + 4-Phospho-L-aspartate (R00480, EC 2.7.2.4). Catalysed by aspartate kinase: H845_1688.
(2) 4-Phospho-L-aspartate => L-Aspartate 4-semialdehyde. L-Aspartate 4-semialdehyde + Orthophosphate + NADP+ <=> 4-Phospho-L-aspartate + NADPH + H+ (R02291, EC 1.2.1.11). Catalysed by aspartate-semialdehyde dehydrogenase: H845_3010.
(3) L-Aspartate 4-semialdehyde <=> L-Homoserine. L-Homoserine + NAD+ <=> L-Aspartate 4-semialdehyde + NADH + H+ (R01773, EC 1.1.1.3). Catalysed by homoserine dehydrogenase: H845_2549. Alternatively: L-Homoserine + NADP+ <=> L-Aspartate 4-semialdehyde + NADPH + H+ (R01775, EC 1.1.1.3). Catalysed by homoserine dehydrogenase: H845_2549.
(4) L-Homoserine => O-Phospho-L-homoserine. ATP + L-Homoserine <=> ADP + O-Phospho-L-homoserine (R01771, EC 2.7.1.39). Catalysed by homoserine kinase type II: H845_2106.
(5) O-Phospho-L-homoserine => L-Threonine. O-Phospho-L-homoserine + H2O <=> L-Threonine + Orthophosphate (R01466, EC 4.2.3.1). Catalysed by threonine synthase: H845_571.

Reaction sequence 2
(1) 3-Phospho-D-glycerate <=> 3-Phosphonooxypyruvate. 3-Phospho-D-glycerate + NAD+ <=> 3-Phosphonooxypyruvate + NADH + H+ (R01513, EC 1.1.1.95). Catalysed by D-3-phosphoglycerate dehydrogenase / 2-oxoglutarate reductase: H845_1655.
(2) 3-Phosphonooxypyruvate <=> O-Phospho-L-serine. O-Phospho-L-serine + 2-Oxoglutarate <=> 3-Phosphonooxypyruvate + L-Glutamate (R04173, EC 2.6.1.52). Catalysed by phosphoserine aminotransferase: H845_441.
(3) O-Phospho-L-serine => L-Serine. O-Phospho-L-serine + H2O <=> L-Serine + Orthophosphate (R00582, EC 3.1.3.3). Catalysed by phosphoserine phosphatase: H845_37.

Reaction sequence 3
(1) Glycine + Lipoylprotein <=> [Protein]-S8-aminomethyldihydrolipoyllysine + CO2 (R03425, EC 1.4.4.2). Catalysed by glycine cleavage system P protein (glycine dehydrogenase): H845_389.
(2) [Protein]-S8-aminomethyldihydrolipoyllysine + Tetrahydrofolate <=> Dihydrolipoylprotein + 5,10-Methylenetetrahydrofolate + Ammonia (R04125, EC 2.1.2.10). Catalysed by glycine cleavage system T protein (aminomethyltransferase): H845_64, H845_66, H845_387.
(3) Dihydrolipoylprotein => Lipoylprotein. Dihydrolipoylprotein + NAD+ <=> Lipoylprotein + NADH + H+ (R03815, EC 1.8.1.4). Catalysed by dihydrolipoyl dehydrogenase: H845_1898, H845_3001.
(4) From the substrate of step 2: Glycine + Tetrahydrofolate => Ammonia + 5,10-Methylenetetrahydrofolate. Glycine + Tetrahydrofolate + NAD+ <=> 5,10-Methylenetetrahydrofolate + Ammonia + CO2 + NADH + H+ (R01221, EC 1.4.1.27). Catalysed by glycine cleavage system P protein (glycine dehydrogenase): H845_389; dihydrolipoyl dehydrogenase: H845_1898, H845_3001; glycine cleavage system T protein (aminomethyltransferase): H845_64, H845_66, H845_387; glycine cleavage system H protein: H845_388.

Further reactions
- Glycine <=> L-Serine. 5,10-Methylenetetrahydrofolate + Glycine + H2O <=> Tetrahydrofolate + L-Serine (R00945, EC 2.1.2.1). Catalysed by glycine hydroxymethyltransferase: H845_1722.
- L-Serine => Pyruvate. L-Serine <=> Pyruvate + Ammonia (R00220, EC 4.3.1.19). Catalysed by threonine dehydratase: H845_2176.
- Betaine aldehyde => Betaine. Betaine aldehyde + NAD+ + H2O <=> Betaine + NADH + 2 H+ (R02565, EC 1.2.1.8). Catalysed by betaine-aldehyde dehydrogenase: H845_1029.
- Betaine aldehyde => Betaine. Betaine aldehyde + NADP+ + H2O <=> Betaine + NADPH + 2 H+ (R02566, EC 1.2.1.8). Catalysed by betaine-aldehyde dehydrogenase: H845_1029.
- Aminoacetone => Methylglyoxal. Aminoacetone + H2O + Oxygen <=> Methylglyoxal + Ammonia + Hydrogen peroxide (R02529, EC 1.4.3.4). Catalysed by monoamine oxidase: H845_1285.
- Glycine => 5-Aminolevulinate. Succinyl-CoA + Glycine <=> 5-Aminolevulinate + CoA + CO2 (R00830, EC 2.3.1.37). Catalysed by 5-aminolevulinate synthase: H845_406.
- L-Allothreonine => L-2-Amino-3-oxobutanoic acid. L-Allothreonine + NADP+ <=> L-2-Amino-3-oxobutanoic acid + NADPH + H+ (R10851, EC 1.1.1.381). Catalysed by 3-hydroxy acid dehydrogenase / malonic semialdehyde reductase: H845_1616, H845_2292.
- L-Threonine => 2-Oxobutanoate. L-Threonine <=> 2-Oxobutanoate + Ammonia (R00996, EC 4.3.1.19). Catalysed by threonine dehydratase: H845_2176.
- L-Serine => Phosphatidylserine. CDP-diacylglycerol + L-Serine <=> CMP + Phosphatidylserine (R01800, EC 2.7.8.8). Catalysed by CDP-diacylglycerol---serine O-phosphatidyltransferase: H845_2146.
- L-Serine => L-Tryptophan. L-Serine + Indoleglycerol phosphate <=> L-Tryptophan + D-Glyceraldehyde 3-phosphate + H2O (R02722, EC 4.2.1.20). Catalysed by tryptophan synthase alpha chain: H845_3125; tryptophan synthase beta chain: H845_3124.
- D-Glycerate <=> Hydroxypyruvate. D-Glycerate + NAD+ <=> Hydroxypyruvate + NADH + H+ (R01388, EC 1.1.1.81). Catalysed by glyoxylate/hydroxypyruvate reductase: H845_837.
- D-Glycerate <=> Hydroxypyruvate. D-Glycerate + NADP+ <=> Hydroxypyruvate + NADPH + H+ (R01392, EC 1.1.1.79, 1.1.1.81). Catalysed by glyoxylate/hydroxypyruvate reductase: H845_837.
- D-Glycerate => 2-Phospho-D-glycerate. D-Glycerate + ATP <=> 2-Phospho-D-glycerate + ADP (R08572, EC 2.7.1.165). Catalysed by glycerate 2-kinase: H845_411.
- 2-Phospho-D-glycerate <=> 3-Phospho-D-glycerate (R01518, EC 5.4.2.12). Catalysed by 2,3-bisphosphoglycerate-independent phosphoglycerate mutase: H845_2179.

Name of this pathway: Glycine, serine and threonine metabolism - Komagataeibacter xylinus
KEGG pathway gxl00260
Class: Metabolism > Amino acid metabolism

Modules complete in this genome
- Serine biosynthesis, glycerate-3P => serine (M00020)
- Threonine biosynthesis, aspartate => homoserine => threonine (M00018)
- Glycine cleavage system (M00621)
